Redox homeostasis > glutathione-based redox regulation > glutathione S-transferase activities > class lambda glutathione S-transferase
Citrus clementina, MapMan bin assignment (PLAZA 5.0)

Identifier: 10.3.3.5
Parent bin: Redox homeostasis > glutathione-based redox regulation > glutathione S-transferase activities

Genes assigned to this bin (8):
LOC18042805, LOC18040017, LOC18043062, Ciclev10010553m.g, Ciclev10033464m.g, LOC18042783, LOC18039297, LOC18040018
